Depdc7
Organism: Rattus norvegicus (translated from human by orthology)
Identifier: Q4QR86
Protein name: DEP domain-containing protein 7

Regulation collected from pathway and interaction resources:
1. A0A0G2JSI8 regulates transcription of Depdc7 [HTRIdb; PMID 20610535]
2. Foxp3 regulates transcription of Depdc7 [HTRIdb; PMID 20554955]